Organism: Volvox reticuliferus. Proteins placed by automatic annotation (unreviewed entries).

Sub-pathway: CDP-diacylglycerol from sn-glycerol 3-phosphate
Step 1 of 3: glycerol-3-phosphate 1-O-acyltransferase (EC 2.3.1.15). Genes: Vretifemale_10602 (A0A8J4FQB4)
  sn-glycerol 3-phosphate + an acyl-CoA = a 1-acyl-sn-glycero-3-phosphate + CoA [RHEA:15325]
Step 3 of 3: phosphatidate cytidylyltransferase (EC 2.7.7.41). Genes: Vretifemale_3028 (A0A8J4DAV1), Vretifemale_1050 (A0A8J4FC76)
  a 1,2-diacyl-sn-glycero-3-phosphate + CTP + H(+) = a CDP-1,2-diacyl-sn-glycerol + diphosphate [RHEA:16229]

Pathway: CDP-diacylglycerol biosynthesis (phospholipid metabolism) in Volvox reticuliferus.
